# Phytohormone action > brassinosteroid > perception and signal transduction > receptor complex

Organism: Brassica rapa
Source: MapMan bin assignment (PLAZA 5.0)

Phytohormone action > brassinosteroid > perception and signal transduction > receptor complex > receptor protein kinase (BRI/BRL) (6):
- BraA01t00044Z
- BraA05t22421Z
- BraA06t27265Z
- BraA06t27722Z
- BraA08t32100Z
- BraA08t34315Z

Phytohormone action > brassinosteroid > perception and signal transduction > receptor complex > co-receptor protein kinase (BAK/SERK) (8):
BraA01t00468Z, BraA03t13641Z, BraA03t15238Z, BraA04t17448Z, BraA07t28385Z, BraA07t30692Z, BraA07t31363Z, BraA08t33713Z

Phytohormone action > brassinosteroid > perception and signal transduction > receptor complex > receptor kinase inhibitor (BKI) (1):
BraA02t07790Z

Phytohormone action > brassinosteroid > perception and signal transduction > receptor complex > signalling protein kinase (BSK) (21):
BraA10t43709Z, BraA01t04310Z, BraA06t27454Z, BraA08t33597Z, BraA09t37188Z, BraA09t35725Z, BraA04t16271Z, BraA01t00948Z, BraA09t37022Z, BraA03t14182Z, BraA07t31051Z, BraA01t02619Z, BraA05t22752Z, BraA03t12378Z, BraA09t36763Z, BraA02t05819Z, BraA01t00318Z, BraA10t42307Z, BraA10t45388Z, BraA03t12782Z, BraA03t13752Z

Identifier: 11.3.2.1
Parent bin: Phytohormone action > brassinosteroid > perception and signal transduction
Child terms with annotated genes: Phytohormone action > brassinosteroid > perception and signal transduction > receptor complex > receptor protein kinase (BRI/BRL) (6); Phytohormone action > brassinosteroid > perception and signal transduction > receptor complex > co-receptor protein kinase (BAK/SERK) (8); Phytohormone action > brassinosteroid > perception and signal transduction > receptor complex > receptor kinase inhibitor (BKI) (1); Phytohormone action > brassinosteroid > perception and signal transduction > receptor complex > signalling protein kinase (BSK) (21)
